MZF1: predicted functional interactions
Reactome functional interaction network. Organism: Homo sapiens.

MZF1 has a predicted functional interaction (classifier score) with HINFP (0.91), KLF16 (0.89), KLF7 (0.89), NFATC2 (0.90), PLAG1 (0.89), SNAI3 (0.89), ZFHX3 (0.89), ZKSCAN1 (0.94), ZNF10 (0.92), ZNF174 (0.94), ZNF202 (0.94), ZNF205 (0.91), ZNF213 (0.94), ZNF217 (0.93), ZNF222 (0.89), ZNF24 (0.94), ZNF266 (0.92), ZNF331 (0.89), ZNF423 (0.92), ZNF433 (0.88), ZNF446 (0.90), ZNF467 (0.89), ZNF688 (0.91), ZNF76 (0.90), ZNF79 (0.88), ZSCAN1 (0.92), ZSCAN21 (0.89).